Organism: Aquilegia oxysepala
Source: MapMan bin assignment (PLAZA 5.0)

Genes assigned to this bin (1):
- Aqoxy3G03410

MapMan bin: Protein homeostasis > proteolysis > protease inhibitor activities > Bowman-Birk protease inhibitor
Identifier: 19.4.6.3
Parent bin: Protein homeostasis > proteolysis > protease inhibitor activities
